A KEGG organism pathway
Organism: Saccharolobus shibatae (Prokaryotes > Archaea > Thermoproteota > Saccharolobus)
The steps and any description are KEGG's general ones. This genome's genes are matched to them by orthology.

Genes
J5U23_02977: 5-Formyltetrahydrofolate cycloligase-like protein implicated in thiamine metabolism [K01934; EC 6.3.3.2]
J5U23_02854: Serine hydroxymethyltransferase (tetrahydromethanopterin-dependent) [K00600; EC 2.1.2.1]

The pathway described above: Folate transport and metabolism - Saccharolobus shibatae
KEGG pathway sshi04981
Class: Organismal Systems > Digestive system
